MapMan bin: Protein modification > targeting peptide maturation > mitochondrion > MPP mitochondrial signal peptidase heterodimer > subunit beta
Species: Chlamydomonas reinhardtii
Database: MapMan bin assignment (PLAZA 5.0)
Identifier: 18.11.2.2.2
Parent bin: Protein modification > targeting peptide maturation > mitochondrion > MPP mitochondrial signal peptidase heterodimer

Genes assigned to this bin (1):
- CHLRE_12g523850v5 (uncharacterized protein)
